Organism: Malus domestica
Source: MapMan bin assignment (PLAZA 5.0)

Genes assigned to this bin (4):
MD03G1160900, MD10G1088400, MD11G1176500, MD16G1139300

MapMan bin: Cell cycle organisation > cytokinesis > phragmoplast microtubule organization > phragmoplast integrity regulator (Kinesin-12)
Identifier: 13.4.3.7
Parent bin: Cell cycle organisation > cytokinesis > phragmoplast microtubule organization
